Lipid metabolism > glycerolipid metabolism > phosphatidate biosynthesis > endoplasmic reticulum phosphatidate biosynthesis > lysophosphatidate acyltransferase (LPAT)
Glycine max, MapMan bin assignment (MapMan store resource 533)

Identifier: 5.2.1.2.4
Parent bin: Lipid metabolism > glycerolipid metabolism > phosphatidate biosynthesis > endoplasmic reticulum phosphatidate biosynthesis

Genes assigned to this bin (9):
LOC100784146, LOC100792858, LOC100804865, LOC100805704, LOC100808657, LOC100812696, LOC100814107, LOC100814885, LOC100817230
